Organism: Phoenix dactylifera. Proteins placed by automatic annotation (unreviewed entries).

Member: gluconokinase (EC 2.7.1.12). Genes: LOC103705039 (A0A8B7BWI0)
  D-gluconate + ATP = 6-phospho-D-gluconate + ADP + H(+) [RHEA:19433]

Pathway: D-gluconate degradation (carbohydrate acid metabolism) in Phoenix dactylifera.
